Malonyl-CoA biosynthesis in Marinomonas communis

Class: Lipid metabolism. Proteins placed by automatic annotation (unreviewed entries).

Sub-pathway: malonyl-CoA from acetyl-CoA
Step 1 of 1: biotin carboxylase (EC 6.3.4.14). Genes: C8D85_1096 (A0A4R6X9A6)
  N(6)-biotinyl-L-lysyl-[protein] + hydrogencarbonate + ATP = N(6)-carboxybiotinyl-L-lysyl-[protein] + ADP + phosphate + H(+) [RHEA:13501]
Step 1 of 1: acetyl-CoA carboxytransferase (EC 2.1.3.15). Genes: accA (C8D85_2348, A0A4R6X0G0), accD (C8D85_0522, A0A4R6XH47)
  N(6)-carboxybiotinyl-L-lysyl-[protein] + acetyl-CoA = N(6)-biotinyl-L-lysyl-[protein] + malonyl-CoA [RHEA:54728]
